# Pyruvate metabolism - Sulfurisphaera ohwakuensis
KEGG pathway soh00620
Organism: Sulfurisphaera ohwakuensis (Prokaryotes > Archaea > Thermoproteota > Sulfurisphaera)
Derived from the reference map by orthology, which does not show that the pathway is active here.
Class: Metabolism > Carbohydrate metabolism

CAM (Crassulacean acid metabolism), dark (module M00168, complete in this genome):
1. Phosphoenolpyruvate + CO2 => Oxaloacetate. Orthophosphate + Oxaloacetate <=> H2O + Phosphoenolpyruvate + CO2 (R00345, EC 4.1.1.31). Catalysed by phosphoenolpyruvate carboxylase: D1869_11525.
2. Oxaloacetate <=> (S)-Malate. (S)-Malate + NAD+ <=> Oxaloacetate + NADH + H+ (R00342, EC 1.1.1.37). Catalysed by malate dehydrogenase: D1869_10235.

Further reactions:
  Pyruvate <=> Acetyl-CoA. 2 Reduced ferredoxin + Acetyl-CoA + CO2 + 2 H+ <=> 2 Oxidized ferredoxin + Pyruvate + CoA (R01196, EC 1.2.7.1, 1.2.7.11). Catalysed by pyruvate ferredoxin oxidoreductase alpha subunit: D1869_10120; pyruvate ferredoxin oxidoreductase beta subunit: D1869_08600, D1869_10115; pyruvate ferredoxin oxidoreductase delta subunit: D1869_08590, D1869_10125; pyruvate ferredoxin oxidoreductase gamma subunit: D1869_08585, D1869_10130; 2-oxoglutarate/2-oxoacid ferredoxin oxidoreductase subunit alpha: D1869_12645, D1869_13335; 2-oxoglutarate/2-oxoacid ferredoxin oxidoreductase subunit beta: D1869_12640, D1869_13330.
  Enzyme N6-(dihydrolipoyl)lysine <=> Enzyme N6-(lipoyl)lysine. Enzyme N6-(dihydrolipoyl)lysine + NAD+ <=> Enzyme N6-(lipoyl)lysine + NADH + H+ (R07618, EC 1.8.1.4). Catalysed by dihydrolipoyl dehydrogenase: D1869_03310, D1869_08355, D1869_10505, D1869_10585.
  Pyruvate <=> Phosphoenolpyruvate. ATP + Pyruvate + H2O <=> AMP + Phosphoenolpyruvate + Orthophosphate (R00199, EC 2.7.9.2). Catalysed by pyruvate, water dikinase: ppsA (D1869_07190).
  Phosphoenolpyruvate => Pyruvate. ATP + Pyruvate <=> ADP + Phosphoenolpyruvate (R00200, EC 2.7.1.40). Catalysed by pyruvate kinase: pyk (D1869_09110).
  Acetyl phosphate => Acetate. Acetyl phosphate + H2O <=> Acetate + Orthophosphate (R00317, EC 3.6.1.7). Catalysed by acylphosphatase: D1869_07175.
  Acetate <=> Acetyl-CoA. ATP + Acetate + CoA <=> ADP + Acetyl-CoA + Orthophosphate (R00229, EC 6.2.1.13). Catalysed by acetate---CoA ligase (ADP-forming): D1869_08620.
  Acetate <=> Acetyl adenylate. ATP + Acetate <=> Diphosphate + Acetyl adenylate (R00316, EC 6.2.1.1). Catalysed by acetyl-CoA synthetase: acs (D1869_03560), D1869_06930, D1869_10175, D1869_10205, acs (D1869_11095), D1869_11715, D1869_14680.
  Acetyl adenylate <=> Acetyl-CoA. Acetyl adenylate + CoA <=> AMP + Acetyl-CoA (R00236, EC 6.2.1.1). Catalysed by acetyl-CoA synthetase: acs, D1869_06930, D1869_10175, D1869_10205, D1869_11715, D1869_14680.
  Acetyl-CoA => Acetoacetyl-CoA. 2 Acetyl-CoA <=> CoA + Acetoacetyl-CoA (R00238, EC 2.3.1.9). Catalysed by acetyl-CoA C-acetyltransferase: D1869_02405, D1869_07605, D1869_10190, D1869_10195, D1869_13245, D1869_14805, D1869_14890.
  (S)-Malate <=> Pyruvate. (S)-Malate + NAD+ <=> Pyruvate + CO2 + NADH + H+ (R00214, EC 1.1.1.38). Catalysed by malate dehydrogenase (oxaloacetate-decarboxylating): D1869_00910, D1869_14970.
  Acetyl-CoA => alpha-Isopropylmalate. alpha-Isopropylmalate + CoA <=> Acetyl-CoA + 3-Methyl-2-oxobutanoic acid + H2O (R01213, EC 2.3.3.13). Catalysed by 2-isopropylmalate synthase: D1869_02535, lysS (D1869_07540), D1869_12115.
  (R)-Lactate => Pyruvate. (R)-Lactate + 2 Ferricytochrome c <=> Pyruvate + 2 Ferrocytochrome c + 2 H+ (R00197, EC 1.1.2.4). Catalysed by D-lactate dehydrogenase (cytochrome): D1869_12630.
  Phosphoenolpyruvate => Pyruvate. Nucleoside triphosphate + Pyruvate <=> NDP + Phosphoenolpyruvate (R02320, EC 2.7.1.40). Catalysed by pyruvate kinase: pyk.
  Oxaloacetate <=> Phosphoenolpyruvate. GTP + Oxaloacetate <=> GDP + Phosphoenolpyruvate + CO2 (R00431, EC 4.1.1.32). Catalysed by phosphoenolpyruvate carboxykinase (GTP): D1869_05475.
  Oxaloacetate <=> Phosphoenolpyruvate. ITP + Oxaloacetate <=> IDP + Phosphoenolpyruvate + CO2 (R00726, EC 4.1.1.32). Catalysed by phosphoenolpyruvate carboxykinase (GTP): D1869_05475.
  (S)-Malate <=> Fumarate. (S)-Malate <=> Fumarate + H2O (R01082, EC 4.2.1.2). Catalysed by fumarate hydratase, class II: D1869_11115.
  Ethanol <=> Acetaldehyde. Ethanol + NAD+ <=> Acetaldehyde + NADH + H+ (R00754, EC 1.1.1.1). Catalysed by alcohol dehydrogenase, propanol-preferring: D1869_14695.
  (R)-S-Lactoylglutathione => (R)-Lactate. (R)-S-Lactoylglutathione + H2O <=> Glutathione + (R)-Lactate (R01736, EC 3.1.2.6). Catalysed by hydroxyacylglutathione hydrolase: D1869_11110.

Modules complete in this genome:
  CAM (Crassulacean acid metabolism), dark (M00168)
  Pyruvate oxidation, pyruvate => acetyl-CoA (M00307)
